Organism: Spirodela polyrhiza
Source: MapMan bin assignment (PLAZA 5.0)

Genes assigned to this bin (3):
- Spipo5G0014400
- Spipo12G0040000
- Spipo31G0000200

MapMan bin: Cellular respiration > glycolysis > cytosolic glycolysis > phosphofructokinase activities > pyrophosphate-dependent phosphofructokinase
Identifier: 2.1.1.1.2
Parent bin: Cellular respiration > glycolysis > cytosolic glycolysis > phosphofructokinase activities
